A KEGG organism pathway
Organism: Flagellimonas oceani (Prokaryotes > Bacteria > Bacteroidota > Flagellimonas)
The steps and any description are KEGG's general ones. This genome's genes are matched to them by orthology.

Genes
- GVT53_00955: formylglycine-generating enzyme family protein [K13444; EC 1.8.3.7]
- GVT53_02545: formylglycine-generating enzyme family protein [K13444; EC 1.8.3.7]
- GVT53_03855: formylglycine-generating enzyme family protein [K13444; EC 1.8.3.7]
- GVT53_04910: formylglycine-generating enzyme family protein [K13444; EC 1.8.3.7]
- GVT53_09335: alpha-L-fucosidase [K01206; EC 3.2.1.51]
- GVT53_11335: family 20 glycosylhydrolase [K12373; EC 3.2.1.52]
- GVT53_20610: N(4)-(beta-N-acetylglucosaminyl)-L-asparaginase [K01444; EC 3.5.1.26]

This pathway is Lysosome - Flagellimonas oceani.
KEGG pathway mut04142
Class: Cellular Processes > Transport and catabolism

Lysosomes are membrane-delimited organelles in animal cells serving as the cell's main digestive compartment to which all sorts of macromolecules are delivered for degradation. They contain more than 40 hydrolases in an acidic environment (pH of about 5). After synthesis in the ER, lysosomal enzymes are decorated with mannose-6-phosphate residues, which are recognized by mannose-6-phosphate receptors in the trans-Golgi network. They are packaged into clathrin-coated vesicles and are transported to late endosomes. Substances for digestion are acquired by the lysosomes via a series of processes including endocytosis, phagocytosis, and autophagy.
